MapMan bin: RNA processing > pre-mRNA splicing > U2-type-intron-specific major spliceosome > U2 small nuclear ribonucleoprotein particle (snRNP) > splicing factor 3A complex > component SF3A3
Species: Oryza brachyantha
Database: MapMan bin assignment (PLAZA 5.0)
Identifier: 16.2.1.2.3.3
Parent bin: RNA processing > pre-mRNA splicing > U2-type-intron-specific major spliceosome > U2 small nuclear ribonucleoprotein particle (snRNP) > splicing factor 3A complex

Genes assigned to this bin (1):
- OB03G39040
